TCA cycle (plant)

Organism: Pinus taeda
Source: Plant Reactome R-PTA-1119533; GO: tricarboxylic acid cycle (GO:0006099)

Inferred computationally, by protein orthology, from the curated rice pathway; names of forms and residue numbers follow that pathway's proteins.

Parent pathway: Generation of precursor metabolites and energy

Steps in order, forming a cycle whose starting point here is arbitrary:

Reaction 1: oxaloacetate + acetyl-CoA + H2O => citrate + CoA-SH
Reaction: OA + Ac-CoA + H2O -> CIT + CoA-SH
Compartment: mitochondrial matrix
Enzyme or catalyst: PITA_000004076-RA, obsolete citrate (Si)-synthase activity (EC 2.3.3.1)
Where:
  OA = oxaloacetate(2-)
  Ac-CoA = acetyl-CoA(4-)
  CIT = citrate(3-)
  CoA-SH = coenzyme A(4-)
Follows, from another pathway: pyruvate + CoA-SH + NAD+ => acetyl-CoA + CO2 + NADH + H+ (in Mitochondrial pyruvate metabolism)
Next: step 2

Reaction 2: citrate <=> isocitrate
Reaction: CIT -> ISCIT
Compartment: mitochondrial matrix
Enzyme or catalyst: PITA_000020461-RA, aconitate hydratase activity (EC 4.2.1.3)
Where:
  ISCIT = D-threo-isocitrate(3-)
Next: step 3

Reaction 3: isocitrate + NAD+ => 2-oxoglutarate + CO2 + NADH + H+
Reaction: ISCIT + NAD+ -> 2OG + CO2 + NADH + H+
Compartment: mitochondrial matrix
Enzyme or catalyst: IDH (NAD) complex, isocitrate dehydrogenase (NAD+) activity (EC 1.1.1.41)
Where:
  2OG = 2-oxoglutarate(2-)
  IDH (NAD) complex = complex of Homologues of IDH (NAD) r2 (LOC_OS04G40310.1, PITA_000063797-RA
  Homologues of IDH (NAD) r2 (LOC_OS04G40310.1 = any of PITA_000047942-RA, PITA_000037147-RA, PITA_000066967-RA
Next: step 4

Reaction 4: 2-oxoglutarate + coA-SH + NAD+ => succinyl-CoA + CO2 + NADH + H+
Reaction: 2OG + CoA-SH + NAD+ -> SUCC-CoA + CO2 + NADH + H+
Compartment: mitochondrial matrix
Enzyme or catalyst: OGDH complex, obsolete oxoglutarate dehydrogenase (NAD+) activity (EC 1.2.1.105)
Where:
  SUCC-CoA = succinyl-CoA(5-)
  OGDH complex = complex of Homologues of 2-oxoglutarate dehydrogenase E1 component putative 2, Homologues of 2-oxoglutarate dehydrogenase E2 component putative, LPDE3
  Homologues of 2-oxoglutarate dehydrogenase E1 component putative 2 = any of PITA_000012772-RA, PITA_000019274-RA
  Homologues of 2-oxoglutarate dehydrogenase E2 component putative = any of PITA_000031407-RA, PITA_000005351-RA, PITA_000085517-RA, PITA_000067482-RA, PITA_000074655-RA, PITA_000015540-RA, PITA_000040786-RA, PITA_000024997-RA, PITA_000031406-RA
  LPDE3 = any of LPDE3-1 (LOC_OS01G22520.1) (PITA_000064895-RA), LPDE3-2 (LOC_OS05G06750.1) (PITA_000064895-RA)
Next: step 5

Reaction 5: succinyl-CoA + ADP + orthophosphate => succinate + ATP + CoA-SH
Reaction: SUCC-CoA + ADP + Pi -> SUCCA + ATP + CoA-SH
Compartment: mitochondrial matrix
Enzyme or catalyst: SCS dimer, succinate-CoA ligase (ADP-forming) activity (EC 6.2.1.5)
Where:
  SUCCA = succinate(2-)
  SCS dimer = complex of PITA_000036953-RA, PITA_000003763-RA
Next: step 6

Reaction 6: succinate + ubiquinone => fumarate + ubiquinol
Reaction: SUCCA [mitochondrial matrix] + CoQ [mitochondrial inner membrane] -> FUMA [mitochondrial matrix] + QH2 [mitochondrial inner membrane]
Enzyme or catalyst: SDH complex [mitochondrial inner membrane], succinate dehydrogenase (quinone) activity (EC 1.3.5.1)
Where:
  CoQ = coenzyme Q10
  FUMA = fumarate(2-)
  QH2 = ubiquinol
  SDH complex = complex of PITA_000056899-RA, Homologues of SDH2-1 (LOC_OS08G02640.1), Ghost homologue of SDH3 subunits, Ghost homologue of SDH4 (LOC_Os01g70980)
  Homologues of SDH2-1 (LOC_OS08G02640.1) = any of PITA_000013117-RA, PITA_000075066-RA
Next: step 7

Reaction 7: fumarate + H2O <=> malate
Reaction: FUMA + H2O -> MAL
Compartment: mitochondrial matrix
Enzyme or catalyst: Homologues of FUM1 (LOC_Os03g21950.1), fumarate hydratase activity (EC 4.2.1.2)
Where:
  MAL = (S)-malate(2-)
  Homologues of FUM1 (LOC_Os03g21950.1) = any of PITA_000010902-RA, PITA_000029604-RA
Next: step 8, step 9

Reaction 8: malate + NAD+ <=> oxaloacetate + NADH + H+
Reaction: MAL + NAD+ -> OA + NADH + H+
Compartment: mitochondrial matrix
Enzyme or catalyst: PITA_000015443-RA, L-malate dehydrogenase (NAD+) activity (EC 1.1.1.37)
Next: step 1

Reaction 9: MAL [mitochondrial matrix]->PYR [mitochondrial matrix]
Reaction: MAL + NAD+ -> PYR + NADH + H+ + CO2
Compartment: mitochondrial matrix
Enzyme or catalyst: Homologues of Malate dehydrogenase (decarboxylating) (LOC_Os10g35960), malate dehydrogenase (decarboxylating) (NAD+) activity (EC 1.1.1.39)
Where:
  PYR = pyruvate
  Homologues of Malate dehydrogenase (decarboxylating) (LOC_Os10g35960) = any of PITA_000005767-RA, PITA_000005663-RA, PITA_000015719-RA

Genes (29): PITA_000003763-RA, PITA_000004076-RA, PITA_000005351-RA, PITA_000005663-RA, PITA_000005767-RA, PITA_000010902-RA, PITA_000012772-RA, PITA_000013117-RA, PITA_000015443-RA, PITA_000015540-RA, PITA_000015719-RA, PITA_000019274-RA, PITA_000020461-RA, PITA_000024997-RA, PITA_000029604-RA, PITA_000031406-RA, PITA_000031407-RA, PITA_000036953-RA, PITA_000037147-RA, PITA_000040786-RA, PITA_000047942-RA, PITA_000056899-RA, PITA_000063797-RA, PITA_000064895-RA, PITA_000066967-RA, PITA_000067482-RA, PITA_000074655-RA, PITA_000075066-RA, PITA_000085517-RA